One subsystem of EMBL GEMs Rhizobium favelukesii LPU83, a genome-scale metabolic model of Rhizobium favelukesii LPU83: 9 reactions and 12 genes.
The model file names no subsystems; reactions are grouped by the subsystem or pathway that their identifiers have in BiGG, VMH, KEGG or MetaCyc, so a group may be only a fragment of its pathway.

1. Allantoinase, EC 3.5.2.5
   Allantoin + H2O => Allantoate + H+  (cytosol)
   Genes: WP_024314486.1 or WP_024317680.1

2. GLYCL 2, EC 2.1.2.10
   CO2 + 5,10-Methylenetetrahydrofolate + NADH + Ammonium => Glycine + NAD+ + 5,6,7,8-Tetrahydrofolate  (cytosol)
   Genes: WP_024312700.1 or WP_051509116.1

3. Carboxylic acid dissociation
   CO2 + H2O <=> Carbonic acid  (cytosol)
   Genes: WP_024313234.1 or WP_024317702.1

4. Nitrate reductase (Ubiquinol-8)
   Ubiquinol-8 [cytosol] + Nitrate [periplasm] => Ubiquinone-8 [cytosol] + H2O [periplasm] + Nitrite [periplasm]
   Genes: WP_024317531.1 and WP_037071157.1 and WP_040680965.1

5. Nitrate reductase (Menaquinol-8) (periplasm), EC 1.7.99.4
   Menaquinol 8 [cytosol] + Nitrate [periplasm] => Menaquinone 8 [cytosol] + H2O [periplasm] + Nitrite [periplasm]
   Genes: WP_024317531.1 and WP_037071157.1 and WP_040680965.1

6. Nitric oxide dioxygenase, EC 1.14.12.17
   NADH + 2 Nitric oxide + 2 O2 => H+ + NAD+ + 2 Nitrate  (cytosol)
   Genes: WP_024315234.1

7. Ferredoxin-nitrate reductase, EC 1.7.7.2
   2 H+ + Nitrate + 2 Reduced ferredoxin => H2O + Nitrite + 2 Oxidized ferredoxin  (cytosol)
   Genes: WP_024318262.1

8. Nitric oxide dioxygenase, EC 1.14.12.17
   NADPH + 2 Nitric oxide + 2 O2 => H+ + NADP+ + 2 Nitrate  (cytosol)
   Genes: WP_024315234.1

9. Ureidoglycolate hydrolase, EC 3.5.3.19
   2 H+ + H2O + (-)-Ureidoglycolate => CO2 + Glyoxylate + 2 Ammonium  (cytosol)
   Genes: WP_024317684.1

Genes: WP_024314486.1, WP_024317680.1, WP_024312700.1, WP_051509116.1, WP_024313234.1, WP_024317702.1, WP_024318262.1, WP_024317531.1, WP_037071157.1, WP_040680965.1, WP_024315234.1, WP_024317684.1

Subsystem: Nitrogen metabolism